UDP-alpha-D-glucuronate biosynthesis in Blastococcus aggregatus

Class: Nucleotide-sugar biosynthesis. Proteins placed by automatic annotation (unreviewed entries).

Sub-pathway: UDP-alpha-D-glucuronate from UDP-alpha-D-glucose
Step 1 of 1: UDP-glucose 6-dehydrogenase (EC 1.1.1.22). Genes: SAMN05660748_1008 (A0A285V121)
  UDP-alpha-D-glucose + 2 NAD(+) + H2O = UDP-alpha-D-glucuronate + 2 NADH + 3 H(+) [RHEA:23596]
